MapMan bin: External stimuli response > virus > tobamovirus multiplication > replication host factor (TOM2B)
Species: Oryza sativa Kitaake
Database: MapMan bin assignment (PLAZA 5.0)
Identifier: 26.11.2.3
Parent bin: External stimuli response > virus > tobamovirus multiplication

Genes assigned to this bin (1):
- OsKitaake02g123700
